Organism: Aspergillus pseudonomiae. Proteins placed by automatic annotation (unreviewed entries).

Other members. Genes: BDV37DRAFT_60467 (A0A5N6HI19), BDV37DRAFT_82960 (A0A5N6HLV3), BDV37DRAFT_228147 (A0A5N6HRS6), BDV37DRAFT_251842 (A0A5N6HS00), BDV37DRAFT_252030 (A0A5N6HS71), BDV37DRAFT_248023 (A0A5N6II69), BDV37DRAFT_291927 (A0A5N7CTP5), BDV37DRAFT_264752 (A0A5N7CUN2), BDV37DRAFT_275237 (A0A5N7D028), BDV37DRAFT_287792 (A0A5N7D061), BDV37DRAFT_273959 (A0A5N7D594), BDV37DRAFT_285346 (A0A5N7D628), BDV37DRAFT_284859 (A0A5N7D7H1), BDV37DRAFT_271674 (A0A5N7DD61), BDV37DRAFT_293595 (A0A5N7DES9), BDV37DRAFT_246848 (A0A5N7DEX7), BDV37DRAFT_282295 (A0A5N7DF77), BDV37DRAFT_293597 (A0A5N7DFW6), BDV37DRAFT_281448 (A0A5N7DHK2), BDV37DRAFT_241163 (A0A5N7DL51), BDV37DRAFT_222210 (A0A5N7DMP5), BDV37DRAFT_239833 (A0A5N7DNK8), BDV37DRAFT_278601 (A0A5N7DSV5)

Pathway: glycosylphosphatidylinositol-anchor biosynthesis (glycolipid biosynthesis) in Aspergillus pseudonomiae.
